# Phenylalanine metabolism - Neomonachus schauinslandi (Hawaiian monk seal)
KEGG pathway nsu00360
Organism: Neomonachus schauinslandi (Hawaiian monk seal) (Eukaryotes > Animals > Mammals > Carnivora)
Projected from a reference pathway through KEGG orthologs, so not all of it need apply to this organism.
Class: Metabolism > Amino acid metabolism

[Reactions]
Phenylacetyl-CoA => Phenylacetylglycine. Phenylacetyl-CoA + Glycine <=> Phenylacetylglycine + CoA (R05841, EC 2.3.1.192). Catalysed by glycine N-phenylacetyltransferase: 110575842.
Phenylpyruvate <=> L-Phenylalanine. L-Phenylalanine + 2-Oxoglutarate <=> Phenylpyruvate + L-Glutamate (R00694, EC 2.6.1.1, 2.6.1.5). Catalysed by tyrosine aminotransferase: TAT (110592190); aspartate aminotransferase, cytoplasmic: GOT1 (110589354), GOT1L1 (110573081); aspartate aminotransferase, mitochondrial: GOT2 (110592997).
Phenylpyruvate => 2-Hydroxyphenylacetate. Phenylpyruvate + Oxygen <=> 2-Hydroxyphenylacetate + CO2 (R01372, EC 1.13.11.27). Catalysed by 4-hydroxyphenylpyruvate dioxygenase: HPD (110588310).
Phenylacetaldehyde <=> Phenylacetic acid. Phenylacetaldehyde + NAD+ + H2O <=> Phenylacetic acid + NADH + H+ (R02536, EC 1.2.1.5). Catalysed by aldehyde dehydrogenase (NAD(P)+): ALDH3B2 (110576053), ALDH3B1 (110576056), 110584442.
Phenylacetaldehyde <=> Phenylacetic acid. Phenylacetaldehyde + NADP+ + H2O <=> Phenylacetic acid + NADPH + H+ (R02537, EC 1.2.1.5). Catalysed by aldehyde dehydrogenase (NAD(P)+): ALDH3B2, ALDH3B1, 110584442.
Phenylpyruvate <=> 2-Hydroxy-3-phenylpropenoate (R01378, EC 5.3.2.1). Catalysed by phenylpyruvate tautomerase: 110580434, MIF (110578395).
L-Phenylalanine => Phenylpyruvate. L-Phenylalanine + H2O + Oxygen <=> Phenylpyruvate + Ammonia + Hydrogen peroxide (R00689, EC 1.4.3.2). Catalysed by L-amino-acid oxidase: 110575253, IL4I1 (110572712).
L-Phenylalanine => Phenethylamine. L-Phenylalanine <=> Phenethylamine + CO2 (R00699, EC 4.1.1.28). Catalysed by aromatic-L-amino-acid/L-tryptophan decarboxylase: DDC (110592621).
Phenethylamine <=> Phenylacetaldehyde. Phenethylamine + Oxygen + H2O <=> Phenylacetaldehyde + Ammonia + Hydrogen peroxide (R02613, EC 1.4.3.21, 1.4.3.4). Catalysed by monoamine oxidase: MAOB (110573035), MAOA (110573394); primary-amine oxidase: 110573214, 110573305, AOC2 (110573306).
L-Phenylalanine => L-Tyrosine. Tetrahydrobiopterin + L-Phenylalanine + Oxygen <=> Dihydrobiopterin + L-Tyrosine + H2O (R01795, EC 1.14.16.1). Catalysed by phenylalanine-4-hydroxylase: PAH (110578056).

[Compounds on the reference map, across all species]
Pyruvate; Acetyl-CoA; Succinate; L-Phenylalanine; L-Tyrosine; Acetaldehyde; Succinyl-CoA; Fumarate; Phenylpyruvate; trans-Cinnamate; Benzoyl-CoA; Phenylacetyl-CoA; 2-Hydroxy-2,4-pentadienoate; Phenylacetaldehyde; 4-Hydroxyphenylacetate; 3-(2-Hydroxyphenyl)propanoate; trans-2-Hydroxycinnamate; alpha-Oxo-benzeneacetic acid; 3-Oxoadipyl-CoA; D-Phenylalanine; 2-Phenylacetamide; 2-Hydroxy-3-phenylpropenoate; N-Acetyl-L-phenylalanine; 4-Hydroxy-2-oxopentanoate; 3-(2,3-Dihydroxyphenyl)propanoate; Phenylacetylglutamine; 2-Hydroxy-6-oxonona-2,4-diene-1,9-dioate; Phenethylamine; 3-Hydroxyphenylacetate; Phenylacetylglycine; Phenyllactate; Phenylpropanoate; 2-Hydroxyphenylacetate; Phenylethyl alcohol; 2,6-Dihydroxyphenylacetate; Phenylacetic acid; 3-(3-Hydroxyphenyl)propanoic acid; cis-3-(Carboxy-ethyl)-3,5-cyclo-hexadiene-1,2-diol; trans-3-Hydroxycinnamate; cis-3-(3-Carboxyethenyl)-3,5-cyclohexadiene-1,2-diol; trans-2,3-Dihydroxycinnamate; 2-Hydroxy-6-ketononatrienedioate; 5-Carboxy-2-pentenoyl-CoA; (3S)-3-Hydroxyadipyl-CoA; Phenylglyoxylyl-CoA; 3-Oxo-5,6-dehydrosuberyl-CoA; 3-Oxo-5,6-dehydrosuberyl-CoA semialdehyde; 2-Oxepin-2(3H)-ylideneacetyl-CoA; 2-(1,2-Epoxy-1,2-dihydrophenyl)acetyl-CoA

[Related pathways]
Glycolysis / Gluconeogenesis; Citrate cycle (TCA cycle); Tyrosine metabolism; Phenylalanine, tyrosine and tryptophan biosynthesis
